DTTP biosynthesis in Rosenbergiella nectarea

Class: Pyrimidine metabolism. Proteins placed by automatic annotation (unreviewed entries).

Member: thymidylate synthase (EC 2.1.1.45). Genes: thyA (SAMN05216522_11528, A0A1H9MGD0)
  dUMP + (6R)-5,10-methylene-5,6,7,8-tetrahydrofolate = 7,8-dihydrofolate + dTMP [RHEA:12104]
